L-valine degradation in Georgenia ruanii

Class: Amino-acid degradation. Proteins placed by automatic annotation (unreviewed entries).

Member: 3-hydroxyisobutyrate dehydrogenase (EC 1.1.1.31). Genes: mmsB (GB882_07405, A0A7J9UX92)
  3-hydroxy-2-methylpropanoate + NAD(+) = 2-methyl-3-oxopropanoate + NADH + H(+) [RHEA:17681]
